Caprolactam degradation - Antarcticibacterium flavum
KEGG pathway afla00930
Organism: Antarcticibacterium flavum (Prokaryotes > Bacteria > Bacteroidota > Antarcticibacterium)
The steps and any description are KEGG's general ones. This genome's genes are matched to them by orthology.
Class: Metabolism > Xenobiotics biodegradation and metabolism

[Reactions]
  epsilon-Caprolactone => 6-Hydroxyhexanoic acid. epsilon-Caprolactone + H2O <=> 6-Hydroxyhexanoic acid (R03751, EC 3.1.1.17). Catalysed by gluconolactonase: FHG64_17465.
  6-Hydroxyhexanoic acid => Adipate semialdehyde. 6-Hydroxyhexanoic acid + NADP+ <=> Adipate semialdehyde + NADPH + H+ (R05231, EC 1.1.1.2). Catalysed by alcohol dehydrogenase (NADP+): FHG64_02240.
